Organism: Neosynechococcus sphagnicola sy1. Proteins placed by automatic annotation (unreviewed entries).

Sub-pathway: prephenate from chorismate
Step 1 of 1: chorismate mutase (EC 5.4.99.5). Genes: DO97_09595 (A0A098TID7)
  chorismate = prephenate [RHEA:13897]

Pathway: prephenate biosynthesis (metabolic intermediate biosynthesis) in Neosynechococcus sphagnicola sy1.
